One subsystem of EMBL GEMs Brenneria goodwinii OBR1, a genome-scale metabolic model of Brenneria goodwinii OBR1: 179 reactions and 188 genes.
The model file names no subsystems; reactions are grouped by the subsystem or pathway that their identifiers have in BiGG, VMH, KEGG or MetaCyc, so a group may be only a fragment of its pathway.

- Chorismate + L-Glutamine → 4-amino-4-deoxychorismate + L-Glutamate in the cytosol. 4-amino-4-deoxychorismate synthase (EC 2.6.1.85), encoded by ACN28R_RS17360 and WP_082153138.1.
- 4-amino-4-deoxychorismate → 4-Aminobenzoate + H+ + Pyruvate in the cytosol. 4-aminobenzoate synthase (EC 4.1.3.38), encoded by WP_048638537.1 or WP_048638538.1.
- 4-Aminobenzoate + 6-hydroxymethyl-dihydropterin pyrophosphate → Dihydropteroate + Diphosphate in the cytosol. Dihydropteroate synthase (EC 2.5.1.15), encoded by folP.
- ATP + Dihydropteroate + L-Glutamate → ADP + 7,8-Dihydrofolate + H+ + Phosphate in the cytosol. Dihydrofolate synthase (EC 6.3.2.17), encoded by WP_048638077.1.
- 7,8-Dihydrofolate + H+ + NADPH ⇌ NADP+ + 5,6,7,8-Tetrahydrofolate in the cytosol. Dihydrofolate reductase (EC 1.5.1.3), encoded by folA.
- Glyceraldehyde 3-phosphate + H+ + Pyruvate → CO2 + 1-deoxy-D-xylulose 5-phosphate in the cytosol. 1-deoxy-D-xylulose 5-phosphate synthase (EC 2.2.1.7), encoded by WP_048635825.1.
- 1-deoxy-D-xylulose 5-phosphate + H+ + NADPH → 2-C-methyl-D-erythritol 4-phosphate + NADP+ in the cytosol. 1-deoxy-D-xylulose reductoisomerase (EC 1.1.1.267), encoded by WP_048635901.1.
- 2-C-methyl-D-erythritol 4-phosphate + CTP + H+ → 4-(cytidine 5'-diphospho)-2-C-methyl-D-erythritol + Diphosphate in the cytosol. 2-C-methyl-D-erythritol 4-phosphate cytidylyltransferase (EC 2.7.7.60), encoded by WP_048637682.1.
- 4-(cytidine 5'-diphospho)-2-C-methyl-D-erythritol + ATP → 2-phospho-4-(cytidine 5'-diphospho)-2-C-methyl-D-erythritol + ADP + H+ in the cytosol. 4-(cytidine 5'-diphospho)-2-C-methyl-D-erythritol kinase (EC 2.7.1.148), encoded by WP_048638861.1.
- 2-phospho-4-(cytidine 5'-diphospho)-2-C-methyl-D-erythritol → 2-C-methyl-D-erythritol 2,4-cyclodiphosphate + CMP in the cytosol. 2-C-methyl-D-erythritol 2,4-cyclodiphosphate synthase (EC 4.6.1.12), encoded by ispF.
- 2-C-methyl-D-erythritol 2,4-cyclodiphosphate + NADH → 1-hydroxy-2-methyl-2-(E)-butenyl 4-diphosphate + H2O + NAD+ in the cytosol. 2C-methyl-D-erythritol 2,4 cyclodiphosphate dehydratase, encoded by ispG or WP_048638088.1.
- H+ + 1-hydroxy-2-methyl-2-(E)-butenyl 4-diphosphate + NADH → Dimethylallyl diphosphate + H2O + NAD+ in the cytosol. 1-hydroxy-2-methyl-2-(E)-butenyl 4-diphosphate reductase (dmpp) (EC 1.17.1.2), encoded by ispH or WP_048639978.1.
- Dimethylallyl diphosphate + Isopentenyl diphosphate → Geranyl diphosphate + Diphosphate in the cytosol. Dimethylallyltranstransferase (EC 2.5.1.1), encoded by WP_048635824.1.
- Geranyl diphosphate + Isopentenyl diphosphate → Farnesyl diphosphate + Diphosphate in the cytosol. Geranyltranstransferase (EC 2.5.1.10), encoded by WP_048635824.1.
- Farnesyl diphosphate + H2O + Protoheme → Heme O + Diphosphate in the cytosol. Heme O synthase (EC 2.5.1.-), encoded by WP_048635818.1.
- Farnesyl diphosphate + 5 Isopentenyl diphosphate → All-trans-Octaprenyl diphosphate + 5 Diphosphate in the cytosol. Octaprenyl pyrophosphate synthase (EC 2.5.1.90), encoded by WP_048636292.1.
- 1,4-Dihydroxy-2-naphthoate + H+ + All-trans-Octaprenyl diphosphate → 2-Demethylmenaquinol 8 + CO2 + Diphosphate in the cytosol. 1,4-dihydroxy-2-naphthoate octaprenyltransferase (EC 2.5.1.74), encoded by ACN28R_RS17670.
- 2-Demethylmenaquinol 8 + S-Adenosyl-L-methionine → S-Adenosyl-L-homocysteine + H+ + Menaquinol 8 in the cytosol. S-adenosylmethione:2-demthylmenaquinole methyltransferase (menaquinone 8) (EC 2.1.1.163), encoded by ubiE.
- 4-Hydroxybenzoate + All-trans-Octaprenyl diphosphate → 3-Octaprenyl-4-hydroxybenzoate + Diphosphate in the cytosol. Hydroxybenzoate octaprenyltransferase (EC 2.5.1.39), encoded by WP_048639672.1.
- 3-Octaprenyl-4-hydroxybenzoate + H+ → 2-Octaprenylphenol + CO2 in the cytosol. Octaprenyl-hydroxybenzoate decarboxylase (EC 4.1.1.98), encoded by WP_048637050.1 or ACN28R_RS03125 or WP_048638663.1 or (WP_048637050.1 and ACN28R_RS03125).
- 2-Octaprenylphenol + 0.5 O2 → 2-Octaprenyl-6-hydroxyphenol in the cytosol. 2-Octaprenylphenol hydroxylase, encoded by ubiB.
- Farnesyl diphosphate + 8 Isopentenyl diphosphate → 8 Diphosphate + Undecaprenyl diphosphate in the cytosol. Undecaprenyl diphosphate synthase (EC 2.5.1, 2.5.1.31, 2.5.1.), encoded by ispU.
- Isopentenyl diphosphate ⇌ Dimethylallyl diphosphate in the cytosol. Isopentenyl-diphosphate D-isomerase (EC 5.3.3.2), encoded by yfcD or WP_048638456.1.
- H+ + 1-hydroxy-2-methyl-2-(E)-butenyl 4-diphosphate + NADH → H2O + Isopentenyl diphosphate + NAD+ in the cytosol. 1-hydroxy-2-methyl-2-(E)-butenyl 4-diphosphate reductase (ipdp) (EC 1.17.1.2), encoded by ispH or WP_048639978.1.
- 2-C-methyl-D-erythritol 2,4-cyclodiphosphate + 2 Flavodoxin reduced + H+ → 2 Flavodoxin semi oxidized + 1-hydroxy-2-methyl-2-(E)-butenyl 4-diphosphate + H2O in the cytosol. 2C-methyl-D-erythritol 2,4 cyclodiphosphate dehydratase, encoded by (fldA and ispG) or (fldB and ispG).
- 1-deoxy-D-xylulose 5-phosphate + NAD+ + O-Phospho-4-hydroxy-L-threonine → CO2 + H+ + 2 H2O + NADH + Pyridoxine 5'-phosphate + Phosphate in the cytosol. Pyridoxine 5'-phosphate synthase, encoded by WP_048637448.1 and pdxJ.
- O2 + Pyridoxine 5'-phosphate → Hydrogen peroxide + Pyridoxal 5'-phosphate in the cytosol. Pyridoxine 5'-phosphate oxidase (EC 1.4.3.5), encoded by WP_048637375.1 or WP_082153073.1.
- D-Alanine + Pyridoxal 5'-phosphate → Pyridoxamine 5'-phosphate + Pyruvate in the cytosol. D-alanine transaminase, encoded by WP_048637867.1.
- H2O + O2 + Pyridoxamine 5'-phosphate → Hydrogen peroxide + Ammonium + Pyridoxal 5'-phosphate in the cytosol. Pyridoxamine 5'-phosphate oxidase (EC 1.4.3.5), encoded by WP_048637375.1 or WP_082153073.1.
- L-Alanine + Pyridoxal 5'-phosphate → Pyridoxamine 5'-phosphate + Pyruvate in the cytosol. Alanine transaminase, encoded by WP_048637867.1.
- H2O + Pyridoxal 5'-phosphate → Phosphate + Pyridoxal in the cytosol. Pyridoxal 5-phosphate phosphatase (EC 3.1.3.74), encoded by WP_048635607.1 or yidA or WP_048637125.1.
- ATP + Pyridoxal → ADP + H+ + Pyridoxal 5'-phosphate in the cytosol. Pyridoxal kinase (EC 2.7.1.35), encoded by pdxY.
- H2O + Pyridoxine 5'-phosphate → Phosphate + Pyridoxine in the cytosol. Pyridoxine 5-phosphate phosphatase (EC 3.1.3.74), encoded by WP_048635607.1.
- ATP + Pyridoxine → ADP + H+ + Pyridoxine 5'-phosphate in the cytosol. Pyridoxine kinase (EC 2.7.1.35), encoded by pdxY.
- ATP + L-Cysteine + 1-deoxy-D-xylulose 5-phosphate + L-Tyrosine → 4-Methyl-5-(2-phosphoethyl)-thiazole + L-Alanine + AMP + CO2 + H+ + H2O + Diphosphate + 4-Hydroxy-benzyl alcohol in the cytosol. Thiazole phosphate synthesis, encoded by WP_048639620.1 or (yajL and WP_048636576.1 and WP_048636578.1 and WP_048636579.1 and thiI) or (WP_048635922.1 and thiS and WP_048636578.1 and WP_048636579.1 and WP_048637876.1 and thiI).
- 2-Methyl-4-amino-5-hydroxymethylpyrimidine diphosphate + 4-Methyl-5-(2-phosphoethyl)-thiazole + H+ → Diphosphate + Thiamin monophosphate in the cytosol. Thiamine-phosphate diphosphorylase (EC 2.5.1.3), encoded by WP_048636575.1.
- ATP + Thiamin monophosphate → ADP + Thiamine diphosphate in the cytosol. Thiamine-phosphate kinase (EC 2.7.4.16), encoded by WP_048638203.1 or thiI or WP_048639620.1.
- 2-Oxoglutarate + H+ + Thiamine diphosphate → CO2 + Succinate semialdehyde-thiamin diphosphate anion in the cytosol. 2-oxoglutarate decarboxylase (EC 4.1.1.71), encoded by menD.
- Isochorismate + Succinate semialdehyde-thiamin diphosphate anion → 2-Succinyl-6-hydroxy-2,4-cyclohexadiene-1-carboxylate + Pyruvate + Thiamine diphosphate in the cytosol. 2-succinyl-6-hydroxy-2,4-cyclohexadiene 1-carboxylate synthase, encoded by menD.
- 2-Succinyl-6-hydroxy-2,4-cyclohexadiene-1-carboxylate → H2O + O-Succinylbenzoate in the cytosol. O-succinylbenzoate-CoA synthase (EC 4.2.1.113), encoded by menC or WP_048639940.1.
- ATP + CoA + O-Succinylbenzoate → AMP + Diphosphate + O-Succinylbenzoyl-CoA in the cytosol. O-succinylbenzoate-CoA ligase (EC 6.2.1.26), encoded by WP_048635736.1 or WP_048638408.1.
- H+ + O-Succinylbenzoyl-CoA → 1,4-dihydroxy-2-napthoyl-CoA + H2O in the cytosol. 1,4-dihydroxy-2-napthoyl-CoA synthase, encoded by menB.
- 1,4-dihydroxy-2-napthoyl-CoA + H2O → CoA + 1,4-Dihydroxy-2-naphthoate + H+ in the cytosol. 1,4-dihydroxy-2-napthoyl-CoA thioesterase, encoded by ybgC.
- O-Succinylbenzoyl-CoA → CoA + 1,4-Dihydroxy-2-naphthoate in the cytosol. Naphthoate synthase (EC 4.1.3.36), encoded by menB or ACN28R_RS22180.
- H2O + Thiamine diphosphate → H+ + Phosphate + Thiamin monophosphate in the cytosol. Thiamin pyrophosphatase (EC 3.6.1.15), encoded by ACN28R_RS08645.
- ATP + Dehydroglycine + 1-deoxy-D-xylulose 5-phosphate + H+ + IscS with bound sulfur + NADPH → 4-Methyl-5-(2-phosphoethyl)-thiazole + AMP + CO2 + 2 H2O + IscS sulfur acceptor protein + NADP+ + Diphosphate in the cytosol. Thiazole phosphate synthesis, encoded by WP_048635922.1 and thiS and WP_048636579.1 and WP_048637876.1 and thiI.
- L-Cysteine + IscS sulfur acceptor protein → L-Alanine + IscS with bound sulfur in the cytosol. ISC Cysteine desulfuration, encoded by WP_048637876.1 or WP_048638834.1.
- [2Fe-1S] desulfurated iron-sulfur cluster + IscS with bound sulfur + IscU scaffold protein → 4 H+ + IscS sulfur acceptor protein + IscU with bound [2Fe-2S] cluster in the cytosol. ISC [2Fe-2S] regeneration, encoded by (WP_048637876.1 and iscU) or (WP_048638833.1 and WP_048638834.1).
- FADH2 + 2 Fe2+ + 2 IscS with bound sulfur + IscU with bound [2Fe-2S] cluster → FAD + 6 H+ + 2 IscS sulfur acceptor protein + IscU with two bound [2Fe-2S] clusters in the cytosol. ISC [2Fe-2S] Synthesis II, encoded by (WP_048638833.1 and WP_048638834.1) or (cyaY and WP_048637876.1 and iscU).
- FADH2 + 2 H+ + IscU with two bound [2Fe-2S] clusters → FAD + IscU with bound [4Fe-4S] cluster in the cytosol. ISC [4Fe-4S] Reduction, encoded by iscU or (WP_048638833.1 and WP_048638834.1).
- 4 H+ + IscU with bound [4Fe-4S] cluster → [4Fe-4S] iron-sulfur cluster + IscU scaffold protein in the cytosol. ISC [4Fe-4S] Transfer, encoded by (iscU and iscA) or (WP_048638833.1 and WP_048638834.1).
- [4Fe-4S] iron-sulfur cluster + 2 S-Adenosyl-L-methionine + H+ + NAD+ + Octanoate (protein bound) → [2Fe-2S] iron-sulfur cluster + 2 5'-Deoxyadenosine + 2 Fe2+ + Lipoate (protein bound) + 2 L-Methionine + NADH in the cytosol. Lipoate synthase, encoded by lipA.
- [2Fe-2S] iron-sulfur cluster + S-Adenosyl-L-methionine + Dethiobiotin → [2Fe-1S] desulfurated iron-sulfur cluster + Biotin + 5'-Deoxyadenosine + H+ + L-Methionine in the cytosol. Biotin synthase, encoded by WP_048638403.1.
- [2Fe-1S] desulfurated iron-sulfur cluster + ATP + H2O + SufBCD scaffold complex + SufSE with bound sulfur → ADP + 5 H+ + Phosphate + SufBCD with bound [2Fe-2S] cluster + SufSE sulfur acceptor complex in the cytosol. SUF [2Fe-2S] regeneration, encoded by sufB and sufC and WP_048638583.1 and WP_048638584.1 and sufE.
- ATP + FADH2 + 2 Fe2+ + H2O + SufBCD with bound [2Fe-2S] cluster + 2 SufSE with bound sulfur → ADP + FAD + 7 H+ + Phosphate + SufBCD with two bound [2Fe-2S] clusters + 2 SufSE sulfur acceptor complex in the cytosol. SUF [2Fe-2S] Synthesis II, encoded by cyaY and sufB and sufC and WP_048638583.1 and WP_048638584.1 and sufE.
- FADH2 + 2 H+ + SufBCD with two bound [2Fe-2S] clusters → FAD + SufBCD with bound [4Fe-4S] cluster in the cytosol. SUF [4Fe-4S] Reduction, encoded by sufB and sufC and WP_048638583.1.
- 4 H+ + SufBCD with bound [4Fe-4S] cluster → [4Fe-4S] iron-sulfur cluster + SufBCD scaffold complex in the cytosol. SUF [4Fe-4S] Transfer, encoded by sufA and sufB and sufC and WP_048638583.1.
- L-Cysteine + SufSE sulfur acceptor complex → L-Alanine + SufSE with bound sulfur in the cytosol. SUF Cysteine desulfuration, encoded by WP_048638584.1 and sufE.
- 4 H+ + SufBCD with bound [2Fe-2S] cluster → [2Fe-2S] iron-sulfur cluster + SufBCD scaffold complex in the cytosol. SUF [2Fe-2S] Transfer, encoded by sufA and sufB and sufC and WP_048638583.1.
- Dethiobiotin + 2 Sulfur ⇌ Biotin + Hydrogen sulfide in the cytosol. Biotin synthase (EC 2.8.1.6), no gene assigned.
- 5'-Deoxyadenosine + H2O → 5'-deoxyribose + Adenine in the cytosol. 5'-deoxyadenosine nuclosidase, encoded by WP_048637812.1.
- Fe2+ + Protoporphyrin → 2 H+ + Protoheme in the cytosol. Ferrochelatase (EC 4.99.1.1), encoded by hemH.
- Fe2+ + Sirohydrochlorin → 3 H+ + Siroheme in the cytosol. Sirohydrochlorin ferrochelatase (EC 4.99.1.4), encoded by cysG or WP_048637677.1.
- 4 H+ + IscU with bound [2Fe-2S] cluster → [2Fe-2S] iron-sulfur cluster + IscU scaffold protein in the cytosol. ISC [2Fe-2S] Transfer, encoded by (iscU and iscA) or (WP_048638833.1 and WP_048638834.1).
- IscS with bound sulfur + MoaD Protein with bound AMP + NADH → AMP + IscS sulfur acceptor protein + MoaD Protein with thiocarboxylate + NAD+ in the cytosol. MoaD sulfuration (nadh, assumed), encoded by WP_048637876.1 and moaD.
- Cyclic pyranopterin monophosphate + Cu2+ + 2 MoaD Protein with thiocarboxylate → 5 H+ + 2 MoaD Protein with carboxylate + Molybdopterin in the cytosol. Molybdopterin synthase, encoded by moaD and WP_048638420.1.
- ATP + H+ + MoaD Protein with carboxylate → MoaD Protein with bound AMP + Diphosphate in the cytosol. Molybdopterin synthase sulfurylase, encoded by WP_048638391.1.
- ATP + H+ + Molybdopterin → Adenylated molybdopterin + Diphosphate in the cytosol. Molybdopterin adenylyltransferase (EC 2.7.7.75), encoded by WP_048637429.1 or moaB.
- Molybdenum cofactor + Adenylated molybdopterin → AMP + Bis-molybdenum cofactor + Cu2+ in the cytosol. Bis-molybdenum cofactor synthase, encoded by WP_048638392.1.
- Bis-molybdenum cofactor + GTP + H+ → Bis-molybdopterin mono-guanine dinucleotide + Diphosphate in the cytosol. Bis-molybdopterin guanine dinucleotide synthase (single GDP), encoded by WP_048636764.1 or (WP_048636764.1 and WP_048636765.1).
- Bis-molybdopterin mono-guanine dinucleotide + GTP + H+ → Bis-molybdopterin guanine dinucleotide + Diphosphate in the cytosol. Bis-molybdopterin guanine dinucleotide synthase, encoded by WP_048636764.1 or (WP_048636764.1 and WP_048636765.1).
- 2 H+ + Molybdate + Adenylated molybdopterin → AMP + Cu2+ + H2O + Molybdenum cofactor in the cytosol. Molybdenum cofactor synthase, encoded by WP_048638392.1.
- ATP + L-Cysteine + L-Glutamate → ADP + Gamma-L-Glutamyl-L-cysteine + H+ + Phosphate in the cytosol. Gamma-glutamylcysteine synthetase (EC 6.3.2.2), encoded by gshA.
- ATP + Gamma-L-Glutamyl-L-cysteine + Glycine → ADP + Reduced glutathione + H+ + Phosphate in the cytosol. Glutathione synthetase (EC 6.3.2.3), encoded by gshB.
- Formaldehyde + Reduced glutathione ⇌ Hydroxymethylglutathione in the cytosol. Formaldehyde glutathione ligase (spontaneous) (EC 4.4.1.22), spontaneous (no gene).
- Hydroxymethylglutathione + NAD+ ⇌ S-Formylglutathione + H+ + NADH in the cytosol. Formaldehyde dehydrogenase (EC 1.1.1, 1.1.1.284), encoded by ACN28R_RS09715.
- S-Formylglutathione + H2O → Formate + Reduced glutathione + H+ in the cytosol. S-Formylglutathione hydralase (EC 3.1.2.12), encoded by fghA.
- Oxidized glutathione + H+ + NADPH ⇌ 2 Reduced glutathione + NADP+ in the cytosol. Glutathione oxidoreductase (EC 1.8.1.7), encoded by WP_048636728.1.
- ATP + L-Glutamate + TRNA (Glu) → AMP + L-Glutamyl-tRNA(Glu) + Diphosphate in the cytosol. Glutamyl-tRNA synthetase (EC 6.1.1.24), encoded by WP_048637801.1 or WP_048637819.1.
- L-Glutamyl-tRNA(Glu) + H+ + NADPH → L-Glutamate 1-semialdehyde + NADP+ + TRNA (Glu) in the cytosol. Glutamyl-tRNA reductase (EC 1.2.1.70), encoded by hemA.
- L-Glutamate 1-semialdehyde ⇌ 5-Amino-4-oxopentanoate in the cytosol. Glutamate-1-semialdehyde aminotransferase (EC 5.4.3.8), encoded by hemL.
- 2 5-Amino-4-oxopentanoate → H+ + 2 H2O + Porphobilinogen in the cytosol. Porphobilinogen synthase (EC 4.2.1.24), encoded by WP_048639509.1.
- H2O + 4 Porphobilinogen → Hydroxymethylbilane + 4 Ammonium in the cytosol. Hydroxymethylbilane synthase (EC 4.3.1.8), encoded by WP_048639751.1.
- Hydroxymethylbilane → H2O + Uroporphyrinogen III in the cytosol. Uroporphyrinogen-III synthase (EC 4.2.1.75), encoded by hemD.
- 2 S-Adenosyl-L-methionine + Uroporphyrinogen III → 2 S-Adenosyl-L-homocysteine + Dihydrosirohydrochlorin + H+ in the cytosol. Uroporphyrinogen methyltransferase (EC 2.1.1.107), encoded by hemX or cysG or WP_048637677.1.
- Dihydrosirohydrochlorin + NAD+ → H+ + NADH + Sirohydrochlorin in the cytosol. Sirohydrochlorin dehydrogenase (NAD) (EC 1.3.1.76), encoded by cysG or WP_048637677.1.
- 4 H+ + Uroporphyrinogen III → 4 CO2 + Coproporphyrinogen III in the cytosol. Uroporphyrinogen decarboxylase (uroporphyrinogen III) (EC 4.1.1.37), encoded by WP_048636572.1.
- Coproporphyrinogen III + 2 H+ + O2 → 2 CO2 + 2 H2O + Protoporphyrinogen IX in the cytosol. Coproporphyrinogen oxidase (O2 required) (EC 1.3.3.3), encoded by WP_048636082.1 or WP_048638137.1.
- 1.5 O2 + Protoporphyrinogen IX → 3 H2O + Protoporphyrin in the cytosol. Protoporphyrinogen oxidase (aerobic) (EC 1.3.3.4), encoded by hemG or WP_048638865.1.
- 3 Fumarate + Protoporphyrinogen IX → Protoporphyrin + 3 Succinate in the cytosol. Protoporphyrinogen oxidase (anaerobic) (EC 1.3.3.4), encoded by hemG.
- 2 S-Adenosyl-L-methionine + Coproporphyrinogen III → 2 CO2 + 2 5'-Deoxyadenosine + 2 L-Methionine + Protoporphyrinogen IX in the cytosol. Oxygen Independent coproporphyrinogen-III oxidase (EC 1.3.99.22), encoded by WP_048636757.1 or WP_048637581.1.
- L-Glutamate + 2-Oxo-3-hydroxy-4-phosphobutanoate ⇌ 2-Oxoglutarate + O-Phospho-4-hydroxy-L-threonine in the cytosol. O-Phospho-4-hydroxy-L-threonine:2-oxoglutarate aminotransferase (EC 2.6.1.52), encoded by serC.
- 2-Oxoglutarate + H+ + Isochorismate → 2-succinyl-5-enolpyruvyl-6-hydroxy-3-cyclohexene-1-carboxylate + CO2 in the cytosol. 2-succinyl-5-enolpyruvyl-6-hydroxy-3-cyclohexene-1-carboxylate synthase (EC 2.2.1.9), encoded by menD.
- 2-succinyl-5-enolpyruvyl-6-hydroxy-3-cyclohexene-1-carboxylate → 2-Succinyl-6-hydroxy-2,4-cyclohexadiene-1-carboxylate + Pyruvate in the cytosol. 2-succinyl-6-hydroxy-2,4-cyclohexadiene 1-carboxylate synthase (EC 4.2.99.20), encoded by WP_082152956.1.
- H2O + O-Phospho-4-hydroxy-L-threonine → 4-Hydroxy-L-threonine + Phosphate in the cytosol. 4-Hydroxy-L-threonine synthase (EC 4.2.3.1), encoded by thrC.
- 4-Hydroxy-L-threonine + ATP → ADP + H+ + O-Phospho-4-hydroxy-L-threonine in the cytosol. 4-Hydroxy-L-threonine kinase (EC 2.7.1), encoded by WP_048637424.1.
- 2-Demethylmenaquinone 8 + S-Adenosyl-L-methionine → S-Adenosyl-L-homocysteine + H+ + Menaquinone 8 in the cytosol. S-adenosylmethione:2-demethylmenaquinone methyltransferase, encoded by rraA or ubiE or WP_048638903.1.
- L-Aspartate + Menaquinone 8 → H+ + Iminoaspartate + Menaquinol 8 in the cytosol. L-aspartate oxidase, encoded by WP_048637825.1.
- Dihydroxyacetone phosphate + Iminoaspartate → 2 H2O + Phosphate + Quinolinate in the cytosol. Quinolinate synthase (EC 2.5.1.72), encoded by nadA.
- 2 H+ + 5-Phospho-alpha-D-ribose 1-diphosphate + Quinolinate → CO2 + Nicotinate D-ribonucleotide + Diphosphate in the cytosol. Nicotinate-nucleotide diphosphorylase (carboxylating) (EC 2.4.2.19), encoded by nadC or modD.
- 5-amino-1-(5-phospho-D-ribosyl)imidazole + H2O → 4-Amino-2-methyl-5-phosphomethylpyrimidine + 2 Formate + 4 H+ in the cytosol. 4-amino-2-methyl-5-phosphomethylpyrimidine synthetase, encoded by WP_048636574.1.
- 4-Amino-2-methyl-5-phosphomethylpyrimidine + ATP → 2-Methyl-4-amino-5-hydroxymethylpyrimidine diphosphate + ADP in the cytosol. Phosphomethylpyrimidine kinase (EC 2.7.4.7), encoded by WP_048637964.1.
- 2-Methyl-4-amino-5-hydroxymethylpyrimidine diphosphate + H2O → 4-Amino-2-methyl-5-phosphomethylpyrimidine + H+ + Phosphate in the cytosol. 2-Methyl-4-amino-5-hydroxymethylpyrimidine diphosphatase, encoded by yidA or ACN28R_RS08645.
- 5-amino-1-(5-phospho-D-ribosyl)imidazole + H2O + NAD+ → 4-Amino-2-methyl-5-phosphomethylpyrimidine + 2 Formate + 3 H+ + NADH in the cytosol. 4-amino-2-methyl-5-phosphomethylpyrimidine synthetase, encoded by WP_048636574.1.
- L-Aspartate + H+ → Beta-Alanine + CO2 in the cytosol. Aspartate 1-decarboxylase (EC 4.1.1.15), encoded by panD.
- Beta-Alanine + ATP + (R)-Pantoate → AMP + H+ + (R)-Pantothenate + Diphosphate in the cytosol. Pantothenate synthase (EC 6.3.2.1), encoded by WP_048637798.1.
- ATP + (R)-Pantothenate → D-4'-Phosphopantothenate + ADP + H+ in the cytosol. Pantothenate kinase (EC 2.7.1.33), encoded by coaA.
- D-4'-Phosphopantothenate + CTP + L-Cysteine → N-((R)-4-Phosphopantothenoyl)-L-cysteine + CMP + H+ + Diphosphate in the cytosol. Phosphopantothenate-cysteine ligase (EC 6.3.2.5), encoded by WP_048639741.1.
- N-((R)-4-Phosphopantothenoyl)-L-cysteine + H+ → CO2 + Pantetheine 4'-phosphate in the cytosol. Phosphopantothenoylcysteine decarboxylase (EC 4.1.1.36), encoded by WP_048639741.1.
- ATP + H+ + Pantetheine 4'-phosphate → Dephospho-CoA + Diphosphate in the cytosol. Pantetheine-phosphate adenylyltransferase (EC 2.7.7.3), encoded by WP_048637014.1.
- ATP + Dephospho-CoA → ADP + CoA + H+ in the cytosol. Dephospho-CoA kinase (EC 2.7.1.24), encoded by WP_048637505.1.
- L-Aspartate + Ubiquinone-8 → H+ + Iminoaspartate + Ubiquinol-8 in the cytosol. L-aspartate oxidase, encoded by WP_048637825.1.
- L-Aspartate + Fumarate → H+ + Iminoaspartate + Succinate in the cytosol. L-aspartate oxidase (EC 1.5.99), encoded by WP_048637825.1.
- L-Aspartate + O2 → H+ + Hydrogen peroxide + Iminoaspartate in the cytosol. L-aspartate oxidase (EC 1.4.3.16), encoded by WP_048637825.1.
- L-Cysteine + Dethiobiotin → L-Alanine + Biotin + 2 H+ in the cytosol. Biotin synthase (ala-L producing), encoded by WP_048638403.1.
- S-Adenosyl-L-methionine + Dethiobiotin + Sulfur → Biotin + 5'-Deoxyadenosine + H+ + L-Methionine in the cytosol. Biotin synthase (EC 2.8.1.6), encoded by WP_048638403.1.
- ATP + Cobinamide + H+ ⇌ Adenosyl cobinamide + Inorganic triphosphate in the cytosol. Cobinamide adenyltransferase (EC 2.5.1.17), encoded by WP_048638919.1.
- ATP + Cob(I)alamin + H+ ⇌ Adenosylcobalamin + Inorganic triphosphate in the cytosol. Cob(I)alamin adenosyltransferase (EC 2.5.1.17), encoded by WP_048638919.1.
- ATP + Cobinamide + H2O → Adenosyl cobinamide + Phosphate + Diphosphate in the cytosol. Cobinamide adenyltransferase, encoded by WP_048638919.1.
- ATP + Cob(I)alamin + H2O → Adenosylcobalamin + Phosphate + Diphosphate in the cytosol. Cob(I)alamin adenosyltransferase (EC 2.5.1.17), encoded by WP_048638919.1.
- Chorismate → 4-Hydroxybenzoate + Pyruvate in the cytosol. Chorismate pyruvate lyase (EC 4.1.3.40), encoded by WP_048636333.1.
- GTP + H2O → Cyclic pyranopterin monophosphate + Diphosphate in the cytosol. Cyclic pyranopterin monophosphate synthase (EC 4.1.99.18), encoded by WP_048638418.1 and WP_072065872.1.
- D-Ribulose 5-phosphate → 3,4-dihydroxy-2-butanone 4-phosphate + Formate + H+ in the cytosol. 3,4-Dihydroxy-2-butanone-4-phosphate synthase (EC 4.1.99.12), encoded by ribB.
- 4-(1-D-Ribitylamino)-5-aminouracil + 3,4-dihydroxy-2-butanone 4-phosphate → 6,7-Dimethyl-8-(1-D-ribityl)lumazine + 2 H2O + Phosphate in the cytosol. Riboflavin synthase (EC 2.5.1.78), encoded by ACN28R_RS06595.
- 2 6,7-Dimethyl-8-(1-D-ribityl)lumazine → 4-(1-D-Ribitylamino)-5-aminouracil + Riboflavin in the cytosol. Riboflavin synthase (EC 2.5.1.9), encoded by WP_048635831.1.
- H+ + NADPH + Riboflavin → NADP+ + Reduced riboflavin in the cytosol. Flavin reductase (EC 1.5.1.41), encoded by fre or (WP_048637675.1 and cysI).
- H+ + NADH + Riboflavin → NAD+ + Reduced riboflavin in the cytosol. Flavin reductase (NAD) (EC 1.5.1.41), encoded by fre.
- ATP + Riboflavin → ADP + FMN + H+ in the cytosol. Riboflavin kinase (EC 2.7.1.26), encoded by WP_048637344.1 or ribF.
- ATP + FMN + H+ → FAD + Diphosphate in the cytosol. FMN adenylyltransferase (EC 2.7.7.2), encoded by ribF.
- FMN + H+ + NADH → Reduced FMN + NAD+ in the cytosol. FMN reductase (EC 1.5.1.42), encoded by WP_048636857.1 or fre or ssuE.
- FMN + H+ + NADPH → Reduced FMN + NADP+ in the cytosol. FMN reductase (EC 1.5.1.39), encoded by fre or ssuE or (WP_048637675.1 and cysI).
- D-Erythrose 4-phosphate + H2O + NAD+ ⇌ 4-Phospho-D-erythronate + 2 H+ + NADH in the cytosol. Erythrose 4-phosphate dehydrogenase (EC 1.2.1.72), encoded by epd or WP_048637931.1 or gapA.
- 4-Phospho-D-erythronate + NAD+ ⇌ H+ + NADH + 2-Oxo-3-hydroxy-4-phosphobutanoate in the cytosol. Erythronate 4-phosphate (4per) dehydrogenase (EC 1.1.1.290), encoded by WP_048637303.1 or WP_048638073.1.
- FAD + H+ + NADH → FADH2 + NAD+ in the cytosol. FAD reductase (EC 1.5.1.45), encoded by fre or thiM.
- FAD + H+ + NADPH → FADH2 + NADP+ in the cytosol. FAD reductase (EC 1.5.1.45), encoded by WP_048637675.1 and cysI.
- FADH2 + 2 Fe3+ → FAD + 2 Fe2+ + 2 H+ in the cytosol. Fe(III) reduction, encoded by fre.
- ATP + GDP → AMP + H+ + Guanosine 3',5'-bis(diphosphate) in the cytosol. GDP diphosphokinase (EC 2.7.6.5), encoded by WP_048636745.1 or WP_048637659.1.
- H2O + Guanosine 3',5'-bis(diphosphate) → GDP + Diphosphate in the cytosol. Guanosine-3',5'-bis(diphosphate) 3'-diphosphatase (EC 3.1.7.2), encoded by WP_048636745.1.
- Reduced glutathione + H2O → Cys-Gly + L-Glutamate in the periplasm. Glutathione hydralase (periplasmic) (EC 3.4.19, 3.4.19.13), encoded by WP_048636724.1.
- GTP + H2O → 2-Amino-4-hydroxy-6-(erythro-1,2,3-trihydroxypropyl)dihydropteridine triphosphate + Formate + H+ in the cytosol. GTP cyclohydrolase I (EC 3.5.4.16), encoded by folE.
- 2-Amino-4-hydroxy-6-(erythro-1,2,3-trihydroxypropyl)dihydropteridine triphosphate + H2O → Dihydroneopterin monophosphate + H+ + Diphosphate in the cytosol. Dihydroneopterin triphosphate pyrophosphatase (EC 3.6.1.67), encoded by rppH or recQ or mutT or WP_048639149.1.
- Dihydroneopterin monophosphate + H2O → Dihydroneopterin + Phosphate in the cytosol. Dihydroneopterin monophosphate dephosphorylase (EC 3.6.1.-), encoded by rppH or recQ.
- Dihydroneopterin ⇌ 6-hydroxymethyl dihydropterin + Glycolaldehyde in the cytosol. Dihydroneopterin aldolase reversible (EC 4.1.2.25), encoded by WP_048637641.1.
- 6-hydroxymethyl dihydropterin + ATP → 6-hydroxymethyl-dihydropterin pyrophosphate + AMP + H+ in the cytosol. 6-hydroxymethyl-dihydropterin pyrophosphokinase (EC 2.7.6.3), encoded by WP_048637800.1.
- GTP + 3 H2O → 2,5-Diamino-6-(ribosylamino)-4-(3H)-pyrimidinone 5'-phosphate + Formate + 2 H+ + Diphosphate in the cytosol. GTP cyclohydrolase II (25drapp) (EC 3.5.4.25), encoded by WP_048638704.1.
- 2,5-Diamino-6-(ribosylamino)-4-(3H)-pyrimidinone 5'-phosphate + H+ + H2O → 5-Amino-6-(5'-phosphoribosylamino)uracil + Ammonium in the cytosol. Diaminohydroxyphosphoribosylaminopryrimidine deaminase (25drapp) (EC 3.5.4.26), encoded by WP_048635832.1.
- 5-Amino-6-(5'-phosphoribosylamino)uracil + H+ + NADPH → 5-Amino-6-(5'-phosphoribitylamino)uracil + NADP+ in the cytosol. 5-amino-6-(5-phosphoribosylamino)uracil reductase (EC 1.1.1.193), encoded by WP_048635832.1.
- 5-Amino-6-(5'-phosphoribitylamino)uracil + H2O → 4-(1-D-Ribitylamino)-5-aminouracil + Phosphate in the cytosol. Pyrimidine phosphatase (EC 3.1.3.-), no gene assigned.
- ATP + GTP → AMP + Guanosine 3'-diphosphate 5'-triphosphate + H+ in the cytosol. GTP diphosphokinase (EC 2.7.6.5), encoded by WP_048637659.1.
- Guanosine 3'-diphosphate 5'-triphosphate + H2O → GTP + Diphosphate in the cytosol. Guanosine 3'-diphosphate 5'-triphosphate 3'-diphosphatase (EC 3.1.7.2), encoded by WP_048636745.1.
- Guanosine 3'-diphosphate 5'-triphosphate + H2O → H+ + Phosphate + Guanosine 3',5'-bis(diphosphate) in the cytosol. Guanosine-5'-triphosphate,3'-diphosphate diphosphatase (EC 3.6.1.40), encoded by WP_048637083.1 or WP_048637994.1.
- 4-Methyl-5-(2-hydroxyethyl)-thiazole + ATP → 4-Methyl-5-(2-phosphoethyl)-thiazole + ADP + H+ in the cytosol. Hydroxyethylthiazole kinase (EC 2.7.1.50), encoded by thiM.
- 4-Amino-5-hydroxymethyl-2-methylpyrimidine + ATP → 4-Amino-2-methyl-5-phosphomethylpyrimidine + ADP + H+ in the cytosol. Hydroxymethylpyrimidine kinase (ATP) (EC 2.7.1.49), encoded by cysZ or WP_048637964.1 or pdxY.
- Chorismate ⇌ Isochorismate in the cytosol. Isochorismate synthase (EC 5.4.4.2), encoded by menF or WP_048636392.1 or WP_053085541.1.
- H2O + Isochorismate → 2,3-Dihydro-2,3-dihydroxybenzoate + Pyruvate in the cytosol. Isochorismatase (EC 3.3.2.1), encoded by ACN28R_RS06170 or WP_082153069.1.
- 2,3-Dihydro-2,3-dihydroxybenzoate + NAD+ ⇌ 2,3-Dihydroxybenzoate + H+ + NADH in the cytosol. 2,3-dihydro-2,3-dihydroxybenzoate dehydrogenase (EC 1.3.1.28), encoded by WP_048638631.1 or WP_048638747.1.
- 2,3-Dihydroxybenzoate + ATP + H+ → (2,3-Dihydroxybenzoyl)adenylate + Diphosphate in the cytosol. 2,3-dihydroxybenzoate adenylate synthase (EC 2.7.7.58), encoded by WP_048638325.1 or WP_048638630.1.
- 3 (2,3-Dihydroxybenzoyl)adenylate + 3 L-seryl-AMP → 6 AMP + Enterochelin + 9 H+ in the cytosol. Enterochelin synthase, encoded by ACN28R_RS16255.
- 3 (2,3-Dihydroxybenzoyl)adenylate + 3 L-seryl-AMP → 6 AMP + Enterochelin + 6 H+ in the cytosol. Enterochelin synthase, encoded by ACN28R_RS16255.
- 2,3-Dihydroxybenzoate + ATP → (2,3-Dihydroxybenzoyl)adenylate + Diphosphate in the cytosol. 2,3-dihydroxybenzoate adenylate synthase (EC 2.7.7.58), encoded by WP_048638630.1.
- ATP + Lipoate → Lipoyl-AMP + Diphosphate in the cytosol. Lipoate-ATP adenylate transferase (EC 2.7.7.63), encoded by WP_048638566.1.
- Lipoyl-AMP → AMP + Lipoate (protein bound) in the cytosol. Lipoyl-adenylate protein ligase, encoded by WP_048638566.1.
- H+ + Octanoyl-ACP (n-C8:0ACP) → Acyl carrier protein + Octanoate (protein bound) in the cytosol. Lipoyl(octanoyl) transferase, encoded by WP_048635702.1.
- 3-Methyl-2-oxobutanoate + H2O + 5,10-Methylenetetrahydrofolate → 2-Dehydropantoate + 5,6,7,8-Tetrahydrofolate in the cytosol. 3-methyl-2-oxobutanoate hydroxymethyltransferase (EC 2.1.2.11), encoded by panB.
- 2-Dehydropantoate + H+ + NADPH → NADP+ + (R)-Pantoate in the cytosol. 2-dehydropantoate 2-reductase (EC 1.1.1.169), encoded by panE or ilvC or ACN28R_RS06920 or WP_048639486.1.
- H2O + NAD+ → AMP + 2 H+ + NMN in the cytosol. NAD diphosphatase (EC 3.6.1.9), encoded by WP_048637648.1 or WP_082152990.1.
- ATP + H+ + NMN → NAD+ + Diphosphate in the cytosol. Nicotinamide-nucleotide adenylyltransferase (EC 2.7.7.18), encoded by WP_048635694.1 or nadR.
- ATP + NAD+ → ADP + H+ + NADP+ in the cytosol. NAD kinase (EC 2.7.1.23), encoded by nadK.
- H2O + NAD+ → ADPribose + H+ + Nicotinamide in the cytosol. NAD nucleosidase (EC 3.5.1.-), no gene assigned.
- H2O + Nicotinamide → Nicotinate + Ammonium in the cytosol. Nicotinamidase (EC 3.5.1.19), encoded by pncA or WP_048639513.1.
- ATP + H2O + Nicotinate + 5-Phospho-alpha-D-ribose 1-diphosphate → ADP + Nicotinate D-ribonucleotide + Phosphate + Diphosphate in the cytosol. Nicotinic acid mononucleotide pyrophosphorylase (EC 6.3.4.21), encoded by WP_048639174.1.
- ATP + Deamino-NAD+ + Ammonium → AMP + H+ + NAD+ + Diphosphate in the cytosol. NAD synthase (nh3) (EC 6.3.1.5), encoded by nadE.
- H2O + NMN → Phosphate + N Ribosylnicotinamide C11H15N2O5 in the extracellular space. Nmn hydrolysis (EC 3.1.3.5), encoded by queD or cysI.
- ATP + H+ + Octanoate (n-C8:0) → AMP + Octanoate (protein bound) + Diphosphate in the cytosol. Octanoate non-lipoylated apo domain ligase, encoded by WP_048638566.1.
- ATP + Pyridoxamine → ADP + H+ + Pyridoxamine 5'-phosphate in the cytosol. Pyridoxamine kinase (EC 2.7.1.35), encoded by pdxY.
- ATP + N Ribosylnicotinamide C11H15N2O5 → ADP + H+ + NMN in the cytosol. Ribosylnicotinamide kinase (EC 2.7.1.22), encoded by nadR.
- ATP + H+ + L-Serine ⇌ Diphosphate + L-seryl-AMP in the cytosol. (L-seryl)adenylate synthase, encoded by WP_048638632.1 or WP_082153017.1.
- ATP + Thiamin → ADP + H+ + Thiamin monophosphate in the cytosol. Thiamine kinase (EC 2.7.1.89), encoded by thiK.
- S-Adenosyl-L-methionine + NADPH + L-Tyrosine → P-Cresol + 5'-Deoxyadenosine + Dehydroglycine + H+ + L-Methionine + NADP+ in the cytosol. Tyrosine lyase (EC 4.1.99.19), encoded by WP_048636578.1.

Genes: yidA, ACN28R_RS08645, WP_048637424.1, thrC, WP_048637812.1, WP_048638537.1, WP_048638538.1, ACN28R_RS17360, WP_082153138.1, WP_048637867.1, ubiE, rraA, WP_048638903.1, WP_048636574.1, WP_048635832.1, panD, WP_048637825.1, WP_048638392.1, WP_048636764.1, WP_048636765.1, WP_048638403.1, WP_048638919.1, WP_048638861.1, WP_048636333.1, WP_048638418.1, WP_072065872.1, WP_048636082.1, WP_048638137.1, WP_048636757.1, WP_048637581.1, ribB, WP_048638631.1, WP_048638747.1, WP_048638325.1, WP_048638630.1, folA, WP_048638077.1, ACN28R_RS17670, menB, ybgC, WP_048637641.1, folP, WP_048635824.1, ispH, WP_048639978.1, rppH, recQ, mutT, WP_048639149.1, WP_048637505.1, panE, ilvC, ACN28R_RS06920, WP_048639486.1, WP_048635901.1, WP_048635825.1, epd, WP_048637931.1, gapA, ACN28R_RS16255, fre, thiM, WP_048637675.1, cysI, ACN28R_RS09715, hemH, ribF, WP_048636857.1, ssuE, hemL, WP_048636745.1, WP_048637659.1, gshA, hemA, WP_048637801.1, WP_048637819.1, WP_048636728.1, WP_048636724.1, gshB, folE, WP_048638704.1, WP_048637083.1, WP_048637994.1, WP_048639672.1, WP_048635818.1, WP_048639751.1, cysZ, WP_048637964.1, pdxY, WP_048637800.1, WP_048637876.1, iscU, WP_048638833.1, WP_048638834.1, cyaY, iscA, menF, WP_048636392.1, WP_053085541.1, ACN28R_RS06170, WP_082153069.1, yfcD, WP_048638456.1, WP_048638566.1, WP_048635702.1, lipA, ispG, WP_048638088.1, fldA, fldB, ispF, WP_048637682.1, moaD, panB, WP_048637429.1, moaB, WP_048638420.1, WP_048638391.1, WP_048637648.1, WP_082152990.1, nadK, nadE, WP_048639174.1, WP_048635694.1, nadR, queD, pncA, WP_048639513.1, nadC, modD, ACN28R_RS22180, WP_048636292.1, serC, WP_048637050.1, ACN28R_RS03125, WP_048638663.1, ubiB, menD, WP_048637798.1, WP_048637375.1, WP_082153073.1, WP_048637448.1, pdxJ, WP_048635607.1, WP_048637303.1, WP_048638073.1, coaA, WP_048639509.1, WP_048639741.1, hemG, WP_048638865.1, WP_048637014.1, WP_048637125.1, nadA, WP_048637344.1, ACN28R_RS06595, WP_048635831.1, sufB, sufC, WP_048638583.1, WP_048638584.1, sufE, sufA, WP_048638632.1, WP_082153017.1, fghA, WP_082152956.1, cysG, WP_048637677.1, WP_048635736.1, WP_048638408.1, menC, WP_048639940.1, WP_048639620.1, yajL, WP_048636576.1, WP_048636578.1, WP_048636579.1, thiI, WP_048635922.1, thiS, thiK, WP_048638203.1, WP_048636575.1, ispU, hemX, hemD, WP_048636572.1

Subsystem: Cofactor and Prosthetic Group Biosynthesis